A KEGG organism pathway
Organism: Candidatus Borrelia rubricentralis P9F1 (Prokaryotes > Bacteria > Spirochaetota > Spirochaetales)
Projected from a reference pathway through KEGG orthologs, so not all of it need apply to this organism.
Only part of this genome's gene assignments is listed here.

## Reaction sequence 1 (genes listed for only part of it)
Step 1: beta-D-Glucose 6-phosphate => D-Glucono-1,5-lactone 6-phosphate. Reaction R02736 or R10907.
Step 2: D-Glucono-1,5-lactone 6-phosphate => 6-Phospho-D-gluconate. Reaction R02035.
Step 3: 6-Phospho-D-gluconate => D-Ribulose 5-phosphate. 6-Phospho-D-gluconate + NADP+ <=> D-Ribulose 5-phosphate + CO2 + NADPH + H+ (R01528, EC 1.1.1.44). Catalysed by 6-phosphogluconate dehydrogenase: gnd (QYZ68_02880). Alternatively: 6-Phospho-D-gluconate + NAD+ <=> D-Ribulose 5-phosphate + CO2 + NADH + H+ (R10221, EC 1.1.1.343). Catalysed by 6-phosphogluconate dehydrogenase: gnd.

This pathway is Pentose phosphate pathway - Candidatus Borrelia rubricentralis P9F1.
KEGG pathway brur00030
Class: Metabolism > Carbohydrate metabolism

The pentose phosphate pathway is a process of glucose turnover that produces NADPH as reducing equivalents and pentoses as essential parts of nucleotides. There are two different phases in the pathway. One is irreversible oxidative phase in which glucose-6P is converted to ribulose-5P by oxidative decarboxylation, and NADPH is generated. The other is reversible non-oxidative phase in which phosphorylated sugars are interconverted to generate xylulose-5P, ribulose-5P, and ribose-5P. Phosphoribosyl pyrophosphate (PRPP) formed from ribose-5P is an activated compound used in the biosynthesis of histidine and purine/pyrimidine nucleotides. This pathway map also shows the Entner-Doudoroff pathway where 6-P-gluconate is dehydrated and then cleaved into pyruvate and glyceraldehyde-3P.
